# Sp_166820_fchz targets (part 2 of 2)

Organism: Spinacia oleracea
Source: PlantRegMap
Method: promoter scan with the factor's binding motif, no further support

Genes with the motif in their promoter, continued:
Sp_107320_tacc, Sp_208851z15298, Sp_179411z8196, Sp_012940_ezsp, Sp_208231z13326, Sp_053510_jesc, Sp_005351z338, Sp_203981z11668, Sp_183131z8616, Sp_164801z7108, Sp_083760_gqey, Sp_093971z3363, Sp_211441z17548, Sp_024731z964, Sp_016710_trks, Sp_174021z7857, Sp_190361z9619, Sp_180171z8281, Sp_080060_jhtg, Sp_017810_mjfi, Sp_008500_nhzm, Sp_192441z9813, Sp_204421z11751, Sp_163811z6824, Sp_049730_dsjn,
Sp_195820_kunu, Sp_164801z7066, Sp_140911z5430, Sp_164801z7085, Sp_164301z6948, Sp_061050_htfd, Sp_208441z13987, Sp_088351z3118, Sp_108510_pedc, Sp_005351z328, Sp_174851z7929, Sp_054850_djxe, Sp_208261z13628, Sp_006060_sazz, Sp_083461z2951, Sp_113730_qgnz, Sp_207831z12435, Sp_207821z12399, Sp_183991z8767, Sp_092311z3267, Sp_215391z18507, Sp_208231z13316, Sp_207821z12348, Sp_212881z18073, Sp_201421z11093,
Sp_083340_zwis, Sp_205711z11958, Sp_164801z7107, Sp_208041z12610, Sp_163760_tkwk, Sp_112400_rahx, Sp_143940_hoya, Sp_198891z10703, Sp_026860_hitp, Sp_214441z18377, Sp_054341z1976, Sp_203980_szqa, Sp_208811z15154, Sp_208751z14843, Sp_118960_oopn, Sp_199591z10880, Sp_158640_wsok, Sp_184001z8793, Sp_171301z7548, Sp_059520_jikp, Sp_084860_msrg, Sp_183131z8606, Sp_208201z13184, Sp_148411z5797, Sp_171651z7652,
Sp_090271z3177, Sp_161990_stnk, Sp_086080_qptq, Sp_208181z13069, Sp_145380_jjxy, Sp_209831z16604, Sp_208801z15100, Sp_199581z10859, Sp_005331z225, Sp_207821z12328, Sp_195631z10258, Sp_154811z6122, Sp_171651z7651, Sp_067250_rfzw, Sp_199601z10931, Sp_214211z18317, Sp_208440_fdks, Sp_204431z11755, Sp_187690_iykj, Sp_208391z13859, Sp_183131z8600, Sp_208781z14961, Sp_183131z8588, Sp_202921z11417, Sp_208731z14815,
Sp_072850_mxpc, Sp_192441z9808, Sp_183981z8756, Sp_005331z178, Sp_199571z10816, Sp_192481z9889, Sp_164281z6869, Sp_208391z13860, Sp_066840_mjnm, Sp_208201z13195, Sp_042210_agke, Sp_199041z10738, Sp_112571z4247, Sp_163811z6796, Sp_202921z11402, Sp_202921z11426, Sp_199601z10930, Sp_116870_yuti, Sp_148650_rufr, Sp_184001z8779, Sp_184801z8934, Sp_005351z318, Sp_189731z9500, Sp_108570_tzfj, Sp_183981z8760,
Sp_154841z6141, Sp_204011z11683, Sp_208741z14819, Sp_111700_hsfx, Sp_202921z11326, Sp_083421z2935, Sp_208441z13986, Sp_171301z7567, Sp_111591z4207, Sp_206571z12071, Sp_164281z6875, Sp_063140_zgkh, Sp_122701z4659, Sp_208031z12593, Sp_152011z5995, Sp_100850_icij, Sp_033500_ihfk, Sp_208391z13843, Sp_005351z345, Sp_208801z15117, Sp_164291z6911, Sp_203210_fudp, Sp_158811z6460, Sp_199470_ayfk, Sp_162960_ieoz,
Sp_207981z12462, Sp_019890_gtps, Sp_019441z832, Sp_066970_zmxi, Sp_208231z13328, Sp_112571z4257, Sp_009120_zetc, Sp_117400_smoi, Sp_199601z10908, Sp_183911z8729, Sp_207821z12419, Sp_174370_qftm, Sp_148790_wmfe, Sp_156101z6239, Sp_202921z11308, Sp_163811z6785, Sp_151341z5952, Sp_007341z440, Sp_163060_ynmk, Sp_005341z252, Sp_167271z7310, Sp_164281z6872, Sp_199571z10810, Sp_197161z10436, Sp_034161z1290,
Sp_207051z12133, Sp_184121z8849, Sp_204731z11836, Sp_027161z1041, Sp_164801z7124, Sp_212371z17961, Sp_179150_azit, Sp_210581z17186, Sp_207841z12440, Sp_155190_zhtt, Sp_207831z12431, Sp_145621z5647, Sp_005351z383, Sp_208251z13582, Sp_038650_mysj, Sp_208041z12654, Sp_095090_twej, Sp_042061z1590, Sp_191250_sucp, Sp_154841z6149, Sp_208041z12638, Sp_127351z4850, Sp_138920_snhz, Sp_164301z6951, Sp_210021z16783,
Sp_199591z10906, Sp_143860_tttw, Sp_208801z15138, Sp_148690_xaog, Sp_164291z6914, Sp_157060_qjtp, Sp_208251z13528, Sp_096870_jxdz, Sp_118820_acyg, Sp_208351z13772, Sp_006171z404, Sp_150590_jesg, Sp_193020_ryse, Sp_211550_nhdn, Sp_189731z9485, Sp_189821z9534, Sp_018360_sjfj, Sp_138360_nmcu, Sp_019050_nanj, Sp_043460_ship, Sp_005351z369, Sp_200320_jkkr, Sp_207821z12353, Sp_203451z11584, Sp_188501z9267,
Sp_111021z4146, Sp_199041z10730, Sp_192481z9893, Sp_208741z14835, Sp_180180_adeo, Sp_195631z10239, Sp_164801z7041, Sp_121450_ixur, Sp_207821z12386, Sp_153001z6038, Sp_202921z11350, Sp_208251z13587, Sp_005341z276, Sp_178610_gmim, Sp_199041z10732, Sp_208211z13233, Sp_209361z16191, Sp_208211z13256, Sp_014551z695, Sp_208231z13300, Sp_103580_oihw, Sp_024400_okqc, Sp_204431z11761, Sp_169270_jhmt, Sp_208071z12770,
Sp_187941z9182, Sp_156101z6250, Sp_190351z9613, Sp_083371z2931, Sp_208231z13307, Sp_110830_qnkm, Sp_163330_ptsq, Sp_202330_ksxo, Sp_185320_dhph, Sp_185980_gurn, Sp_143661z5543, Sp_107211z3896, Sp_199591z10887, Sp_206751z12109, Sp_190831z9686, Sp_068070_suto, Sp_057060_uotc, Sp_045270_nkod, Sp_179411z8193, Sp_207811z12265, Sp_164781z7013, Sp_121830_hdjh, Sp_196671z10384, Sp_153620_ymmj, Sp_137270_redw,
Sp_167271z7321, Sp_197351z10456, Sp_119670_aprr, Sp_107011z3875, Sp_180541z8326, Sp_207801z12235, Sp_183911z8737, Sp_080780_jwmm, Sp_208391z13854, Sp_005331z216, Sp_180181z8298, Sp_177971z8119, Sp_183131z8589, Sp_208041z12625, Sp_195090_hckf, Sp_165851z7204, Sp_208801z15120, Sp_089810_hyff, Sp_171651z7643, Sp_078270_tddu, Sp_208041z12606, Sp_208391z13864, Sp_182220_jxzj, Sp_197561z10558, Sp_187960_assf,
Sp_208801z15137, Sp_054080_ezrh, Sp_163811z6788, Sp_171301z7550, Sp_211391z17513, Sp_199591z10881, Sp_087151z3089, Sp_199591z10882, Sp_005341z272, Sp_005341z271, Sp_202931z11474, Sp_204421z11738, Sp_180171z8287, Sp_208351z13759, Sp_112280_pyyk, Sp_184121z8842, Sp_057140_ohgj, Sp_112571z4254, Sp_061590_wdek, Sp_205091z11886, Sp_184000_eoxe, Sp_208781z14959, Sp_111021z4148, Sp_162971z6731, Sp_208951z15484,
Sp_120560_wjhf, Sp_208231z13368, Sp_123000_huqx, Sp_207981z12469, Sp_039250_rwod, Sp_029120_qdwu, Sp_104871z3797, Sp_153440_kdst, Sp_041630_atjw, Sp_171501z7598, Sp_137151z5246, Sp_187951z9210, Sp_126030_uyjs, Sp_208391z13845, Sp_164781z7022, Sp_197561z10557, Sp_165711z7180, Sp_209721z16503, Sp_199591z10891, Sp_128800_guxj, Sp_165851z7199, Sp_065920_ykzm, Sp_208781z14972, Sp_047870_duik, Sp_192471z9881,
Sp_124340_pqut, Sp_189281z9387, Sp_109930_qyzd, Sp_208231z13390, Sp_208471z14080, Sp_134360_trya, Sp_092311z3283, Sp_001800_annm, Sp_051930_hera, Sp_164060_uses, Sp_127351z4848, Sp_208591z14467, Sp_051310_jogc, Sp_189731z9491, Sp_207821z12312, Sp_086041z3061, Sp_207821z12411, Sp_115100_egpq, Sp_171651z7655, Sp_197531z10521, Sp_104240_qrti, Sp_204400_aegm, Sp_035281z1354, Sp_208231z13367, Sp_183131z8605,
Sp_207821z12343, Sp_091160_ruoa, Sp_164281z6886, Sp_123050_kqiy, Sp_183981z8754, Sp_078080_mcij, Sp_209771z16553, Sp_020620_npna, Sp_105520_dqoh, Sp_212361z17937, Sp_208821z15172, Sp_183131z8591, Sp_174230_idom, Sp_140911z5429, Sp_192471z9863, Sp_129241z4915, Sp_194300_miud, Sp_184001z8789, Sp_104871z3796, Sp_203111z11515, Sp_164281z6867, Sp_005351z349, Sp_184011z8802, Sp_208041z12677, Sp_055180_jnzu,
Sp_208491z14192, Sp_202921z11394, Sp_148660_gecg, Sp_208041z12658, Sp_175250_zfot, Sp_208441z13984, Sp_199041z10733, Sp_128920_jkap, Sp_157030_qagh, Sp_041030_ouqw, Sp_140241z5389, Sp_184141z8876, Sp_187941z9179, Sp_208211z13274, Sp_208391z13829, Sp_017260_muoq, Sp_101480_sqwo, Sp_171301z7561, Sp_184760_qdmm, Sp_209351z16184, Sp_082510_cuwe, Sp_214281z18331, Sp_016100_hgze, Sp_214400_erpf, Sp_208441z13970,
Sp_079240_inzw, Sp_198660_eyww, Sp_111021z4171, Sp_209361z16203, Sp_077001z2677, Sp_183981z8752, Sp_164801z7109, Sp_208431z13931, Sp_015410_nafq, Sp_204431z11752, Sp_115131z4387, Sp_076720_mtua, Sp_184141z8889, Sp_208231z13421, Sp_092311z3291, Sp_166790_goce, Sp_208761z14846, Sp_178251z8142, Sp_041980_wkux, Sp_034161z1265, Sp_204411z11731, Sp_208261z13632, Sp_038910_uekx, Sp_208591z14587, Sp_201421z11092,
Sp_208231z13311, Sp_030790_caog, Sp_012151z606, Sp_042880_ghyg, Sp_197561z10572, Sp_164291z6920, Sp_021480_jacy, Sp_200940_cswo, Sp_183981z8748, Sp_164301z6957, Sp_207640_jrfa, Sp_081601z2863, Sp_194801z10121, Sp_052750_rqhp, Sp_198051z10614, Sp_180011z8276, Sp_208031z12507, Sp_203931z11649, Sp_038340_krtz, Sp_209261z16069, Sp_207821z12421, Sp_208231z13351, Sp_209351z16180, Sp_208071z12835, Sp_098761z3568,
Sp_127351z4845, Sp_208781z14948, Sp_109371z4065, Sp_096330_hwag, Sp_129740_zedu, Sp_058340_owmy, Sp_208261z13629, Sp_211521z17576, Sp_096411z3446, Sp_061870_dixq, Sp_174021z7837, Sp_164801z7053, Sp_171651z7638, Sp_202921z11382, Sp_171811z7675, Sp_208201z13208, Sp_195811z10312, Sp_183131z8608, Sp_037110_jhxt, Sp_184121z8857, Sp_076380_yfpj, Sp_157361z6383, Sp_156101z6268, Sp_059240_piwh, Sp_032910_kezp,
Sp_208351z13760, Sp_144880_yhud, Sp_199581z10837, Sp_100810_chyc, Sp_213640_jntg, Sp_033110_oanj, Sp_156101z6274, Sp_152351z6014, Sp_143710_tszc, Sp_009200_nhpg, Sp_202921z11436, Sp_086920_tzzp, Sp_208041z12665, Sp_003120_eofh, Sp_208731z14809, Sp_171291z7540, Sp_208491z14126, Sp_059600_jsre, Sp_180181z8293, Sp_192441z9834, Sp_195811z10325, Sp_173561z7790, Sp_209241z15978, Sp_180011z8265, Sp_208781z15083,
Sp_062280_msqu, Sp_073191z2562, Sp_208391z13832, Sp_026791z1031, Sp_013600_ykyx, Sp_112571z4250, Sp_208821z15162, Sp_164801z7047, Sp_183151z8642, Sp_155181z6184, Sp_041120_iasz, Sp_040670_sodr, Sp_140370_wuxw, Sp_171501z7588, Sp_052040_kgya, Sp_199581z10875, Sp_197541z10538, Sp_192471z9854, Sp_034161z1319, Sp_207821z12362, Sp_072091z2524, Sp_187941z9181, Sp_154740_sycp, Sp_017040_jdwf, Sp_202921z11343,
Sp_192461z9845, Sp_171370_xsqw, Sp_207811z12247, Sp_005341z233, Sp_000100_icuw, Sp_208971z15522, Sp_208781z15077, Sp_181861z8463, Sp_201951z11161, Sp_208231z13333, Sp_005850_jrgy, Sp_041480_gfwg, Sp_103990_fyze, Sp_111021z4150, Sp_050090_idgi, Sp_203671z11607, Sp_207821z12330, Sp_074470_emdn, Sp_172140_itqn, Sp_038080_erij, Sp_164801z7117, Sp_189721z9465, Sp_045920_ttsr, Sp_090971z3214, Sp_208041z12623,
Sp_068150_xuod, Sp_194801z10115, Sp_157341z6344, Sp_199571z10801, Sp_207821z12323, Sp_184001z8790, Sp_194801z10137, Sp_124360_pdcp, Sp_202931z11464, Sp_164781z7010, Sp_208851z15268, Sp_202921z11349, Sp_171651z7649, Sp_005331z199, Sp_136531z5213, Sp_208251z13615, Sp_186130_dyxo, Sp_207811z12260, Sp_199581z10867, Sp_214761z18430, Sp_202921z11344, Sp_203931z11650, Sp_141410_ptsp, Sp_208990_tonn, Sp_194801z10122,
Sp_164801z7114, Sp_107211z3902, Sp_208261z13641, Sp_164801z7087, Sp_210090_ekmr, Sp_079460_twus, Sp_215960_sitf, Sp_192481z9892, Sp_064741z2293, Sp_126650_jjdj, Sp_124080_cxau, Sp_093700_wwof, Sp_034161z1252, Sp_206160_wins, Sp_199041z10744, Sp_171501z7590, Sp_156101z6254, Sp_208491z14123, Sp_034161z1293, Sp_205091z11885, Sp_183131z8592, Sp_019720_oekd, Sp_199591z10904, Sp_208391z13841, Sp_208951z15485,
Sp_180671z8374, Sp_156101z6278, Sp_098671z3559, Sp_195651z10281, Sp_199571z10817, Sp_211401z17521, Sp_014520_omnk, Sp_211401z17517, Sp_184141z8891, Sp_039510_okya, Sp_175420_ayyz, Sp_103911z3767, Sp_029560_saft, Sp_027510_zjch, Sp_084741z3000, Sp_163811z6798, Sp_207801z12239, Sp_158530_xgfh, Sp_202921z11268, Sp_180671z8370, Sp_165851z7211, Sp_171651z7614, Sp_164281z6884, Sp_034161z1316, Sp_184141z8885,
Sp_014200_rqga, Sp_143450_awpy, Sp_198051z10617, Sp_080210_sqai, Sp_053540_rcih, Sp_061800_gchx, Sp_207821z12289, Sp_198051z10628, Sp_207821z12409, Sp_121380_qfgc, Sp_085781z3039, Sp_112571z4256, Sp_062310_iczy, Sp_208041z12646, Sp_202921z11267, Sp_043180_ctxq, Sp_051400_djno, Sp_081660_phew, Sp_174021z7851, Sp_151801z5987, Sp_174021z7828, Sp_167161z7297, Sp_171481z7585, Sp_199581z10860, Sp_005351z321,
Sp_107981z3985, Sp_052090_haoz, Sp_208991z15552, Sp_164781z7026, Sp_127351z4853, Sp_208471z14083, Sp_208231z13356, Sp_005331z185, Sp_186950_uzmo, Sp_210531z17136, Sp_180671z8353, Sp_152011z5998, Sp_197351z10461, Sp_015860_pfny, Sp_194801z10117, Sp_021080_eosg, Sp_208251z13603, Sp_111021z4165, Sp_162971z6730, Sp_189281z9392, Sp_180181z8301, Sp_080440_xyfo, Sp_208551z14268, Sp_208951z15478, Sp_167271z7313,
Sp_006411z406, Sp_210351z16968, Sp_187951z9218, Sp_052231z1897, Sp_205180_wwud, Sp_157361z6366, Sp_067800_anrf, Sp_183131z8623, Sp_208231z13403, Sp_043680_jjwy, Sp_199581z10835, Sp_069750_onwf, Sp_208231z13352, Sp_208391z13850, Sp_184121z8870, Sp_173440_noph, Sp_099050_hcsn, Sp_164281z6888, Sp_157361z6384, Sp_178520_pyyn, Sp_010180_udyc, Sp_077191z2683, Sp_164801z7128, Sp_032830_rafd, Sp_111021z4161,
Sp_208231z13357, Sp_157350_hukt, Sp_208241z13468, Sp_139811z5355, Sp_207821z12349, Sp_180181z8306, Sp_208001z12480, Sp_202921z11392, Sp_164801z7058, Sp_184141z8887, Sp_053470_agdp, Sp_038350_ofig, Sp_189731z9486, Sp_171821z7678, Sp_086010_wpnh, Sp_013170_tsyo, Sp_164781z6999, Sp_207821z12359, Sp_013730_tmpz, Sp_199491z10791, Sp_209581z16335, Sp_180671z8351, Sp_022900_gihj, Sp_001251z41, Sp_208781z15076,
Sp_208041z12613, Sp_208731z14807, Sp_212311z17910, Sp_129120_exgt, Sp_181981z8491, Sp_062271z2217, Sp_211011z17359, Sp_208041z12666, Sp_070140_cnyr, Sp_089981z3167, Sp_208981z15538, Sp_157361z6358, Sp_133100_zasx, Sp_171291z7525, Sp_214160_pdgw, Sp_048320_gesn, Sp_172811z7738, Sp_208211z13232, Sp_110680_hdit, Sp_202921z11418, Sp_145770_caao, Sp_208251z13581, Sp_192480_ahxx, Sp_183991z8766, Sp_195811z10313,
Sp_005650_pwmc, Sp_189721z9436, Sp_194801z10124, Sp_205081z11875, Sp_184141z8880, Sp_204421z11743, Sp_143900_sark, Sp_180011z8258, Sp_208431z13910, Sp_186480_ipmh, Sp_210701z17255, Sp_129640_tzyq, Sp_204421z11742, Sp_118330_asnk, Sp_192441z9822, Sp_195631z10250, Sp_197561z10562, Sp_203981z11672, Sp_164801z7121, Sp_181160_esdi, Sp_208231z13312, Sp_111021z4140, Sp_184010_kygh, Sp_208231z13345, Sp_202921z11353,
Sp_202931z11466, Sp_208781z14950, Sp_208041z12611, Sp_205091z11882, Sp_111591z4205, Sp_073240_zxkt, Sp_187951z9206, Sp_208391z13837, Sp_164281z6892, Sp_009741z509, Sp_208491z14105, Sp_208041z12681, Sp_208251z13579, Sp_208231z13314, Sp_033550_oqaz, Sp_192441z9809, Sp_023950_chqp, Sp_179411z8197, Sp_207821z12393, Sp_107981z3994, Sp_045230_quim, Sp_167271z7316, Sp_140230_deym, Sp_002550_kzsc, Sp_164301z6954,
Sp_208001z12491, Sp_207811z12255, Sp_184011z8808, Sp_208951z15488, Sp_209751z16524, Sp_005450_ptpz, Sp_164411z6978, Sp_171291z7536, Sp_167271z7323, Sp_147381z5744, Sp_207821z12291, Sp_044661z1681, Sp_208261z13624, Sp_208851z15254, Sp_149590_ayst, Sp_212141z17854, Sp_208271z13643, Sp_138211z5281, Sp_164801z7049, Sp_042470_zgtq, Sp_184001z8782, Sp_180671z8357, Sp_208971z15524, Sp_210050_pqjy, Sp_178991z8175,
Sp_062200_dpda, Sp_208731z14806, Sp_165850_qjux, Sp_208231z13375, Sp_181430_ukog, Sp_093880_nnsw, Sp_208351z13745, Sp_195651z10272, Sp_195631z10251, Sp_003670_wtmq, Sp_207981z12461, Sp_202921z11348, Sp_208971z15509, Sp_208761z14845, Sp_208231z13364, Sp_208431z13962, Sp_034011z1241, Sp_114160_oiaw, Sp_199591z10901, Sp_163811z6794, Sp_055870_ghue, Sp_043451z1645, Sp_189721z9456, Sp_005341z235, Sp_041990_oqyx,
Sp_208231z13409, Sp_116670_cfya, Sp_208431z13952, Sp_005351z363, Sp_164291z6927, Sp_208781z14971, Sp_184121z8868, Sp_215690_ridj, Sp_189821z9535, Sp_063450_zcxn, Sp_205711z11968, Sp_012810_shnr, Sp_149370_pzaq, Sp_171501z7606, Sp_179411z8198, Sp_027270_sgyf, Sp_149690_aoya, Sp_164301z6941, Sp_080130_rmuy, Sp_074570_xstq, Sp_041001z1525, Sp_197561z10576, Sp_164781z7025, Sp_171651z7642, Sp_008930_eryi,
Sp_156101z6245, Sp_144290_xgmr, Sp_181710_rmmi, Sp_194801z10140, Sp_152080_fohz, Sp_172121z7693, Sp_208441z14007, Sp_193781z10016, Sp_180181z8302, Sp_109390_yyeg, Sp_108600_gyrq, Sp_207821z12314, Sp_208491z14117, Sp_038110_eqgq, Sp_122900_mkjc, Sp_154440_srtz, Sp_197351z10463, Sp_169771z7450, Sp_157351z6354, Sp_151401z5956, Sp_167271z7330, Sp_184141z8881, Sp_208781z14947, Sp_184011z8798, Sp_069970_emrs,
Sp_072770_xriq, Sp_161481z6655, Sp_202921z11445, Sp_211201z17391, Sp_184121z8853, Sp_134860_oztc, Sp_180181z8295, Sp_189721z9464, Sp_005351z293, Sp_210211z16827, Sp_070410_afae, Sp_210351z16964, Sp_202921z11361, Sp_205711z11967, Sp_209470_ymax, Sp_066240_rqjm, Sp_175630_upjm, Sp_183910_ezhk, Sp_118370_wtnw, Sp_130670_nnsj, Sp_208431z13958, Sp_179411z8207, Sp_208211z13222, Sp_190361z9637, Sp_090420_phes,
Sp_206021z11997, Sp_208241z13477, Sp_019230_oihr, Sp_117060_nimq, Sp_208231z13313, Sp_067931z2374, Sp_188050_cydp, Sp_151801z5983, Sp_208251z13565, Sp_119021z4521, Sp_212640_jpre, Sp_154841z6129, Sp_208431z13933, Sp_034161z1302, Sp_176820_rife, Sp_208811z15156, Sp_073290_nftt, Sp_207811z12248, Sp_199581z10841, Sp_193781z10014, Sp_157361z6372, Sp_136920_axdy, Sp_157361z6375, Sp_164291z6901, Sp_106170_fhfr,
Sp_208351z13728, Sp_209231z15959, Sp_171501z7602, Sp_208231z13380, Sp_171501z7597, Sp_198051z10616, Sp_164801z7063, Sp_123440_ufpd, Sp_207821z12307, Sp_195811z10318, Sp_208041z12680, Sp_189921z9550, Sp_174021z7830, Sp_187961z9221, Sp_148040_qqkw, Sp_094170_kdfk, Sp_111021z4143, Sp_195631z10218, Sp_208201z13183, Sp_164291z6922, Sp_055860_gess, Sp_208041z12661, Sp_209241z15984, Sp_089270_ftsr, Sp_171651z7635,
Sp_208231z13388, Sp_079771z2769, Sp_208981z15539, Sp_199591z10897, Sp_005341z246, Sp_005331z220, Sp_005331z198, Sp_123900_ofde, Sp_169340_gtah, Sp_197561z10571, Sp_208431z13920, Sp_208181z13073, Sp_193781z9997, Sp_184121z8871, Sp_192441z9824, Sp_154841z6130, Sp_203971z11660, Sp_183981z8762, Sp_209581z16334, Sp_111021z4152, Sp_107981z3976, Sp_202921z11421, Sp_148411z5794, Sp_163811z6811, Sp_195631z10230,
Sp_207821z12325, Sp_208491z14110, Sp_075900_uufk, Sp_138700_rzmf, Sp_192481z9894, Sp_208971z15530, Sp_207821z12413, Sp_054900_owqm, Sp_001380_cqek, Sp_208801z15131, Sp_131290_rjfh, Sp_153480_qkxk, Sp_197351z10478, Sp_208821z15180, Sp_210351z16965, Sp_092311z3287, Sp_194801z10126, Sp_100511z3630, Sp_097051z3490, Sp_207811z12249, Sp_157361z6379, Sp_034161z1266, Sp_085781z3040, Sp_199041z10740, Sp_168321z7387,
Sp_211691z17661, Sp_208431z13909, Sp_089110_reee, Sp_193480_xysm, Sp_167271z7326, Sp_053760_rjkf, Sp_164801z7101, Sp_164801z7100, Sp_184121z8841, Sp_184001z8783, Sp_089460_aapt, Sp_078680_zdoz, Sp_208231z13361, Sp_025451z984, Sp_107211z3903, Sp_164281z6893, Sp_208431z13953, Sp_155940_geqg, Sp_197550_scpc, Sp_192441z9818, Sp_193781z9995, Sp_119560_zfdg, Sp_208231z13358, Sp_208431z13923, Sp_181730_duce,
Sp_163811z6786, Sp_207811z12263, Sp_081601z2875, Sp_147150_ehsq, Sp_074880_qxcj, Sp_180011z8263, Sp_164801z7050, Sp_182121z8511, Sp_157361z6382, Sp_202921z11415, Sp_189731z9483, Sp_178711z8161, Sp_209351z16188, Sp_143381z5529, Sp_182930_swea, Sp_051780_hzfq, Sp_125840_wchp, Sp_208031z12582, Sp_208211z13273, Sp_202921z11269, Sp_178571z8154, Sp_165851z7197, Sp_005710_gmkd, Sp_130590_atax, Sp_005351z354,
Sp_205711z11969, Sp_187071z9121, Sp_005341z254, Sp_192471z9869, Sp_139080_gwju, Sp_005341z253, Sp_208441z13963, Sp_076430_rcgi, Sp_081650_ucie, Sp_208121z12894, Sp_093620_imph, Sp_208821z15183, Sp_184121z8844, Sp_179411z8204, Sp_195651z10275, Sp_092311z3288, Sp_190351z9594, Sp_199600_jmue, Sp_005351z300, Sp_163811z6821, Sp_208441z13969, Sp_163811z6829, Sp_208231z13393, Sp_164801z7067, Sp_197531z10515,
Sp_069831z2432, Sp_208211z13265, Sp_033660_jsnc, Sp_208851z15263, Sp_164781z7024, Sp_212551z18001, Sp_189721z9472, Sp_180671z8364, Sp_105720_cqux, Sp_209180_otqx, Sp_120190_wezk, Sp_202230_fhro, Sp_202931z11461, Sp_191930_rtss, Sp_016040_utza, Sp_184141z8883, Sp_112571z4260, Sp_194801z10131, Sp_202921z11383, Sp_214481z18387, Sp_164281z6889, Sp_208231z13446, Sp_005341z269, Sp_211691z17658, Sp_069080_qhkr,
Sp_005351z303, Sp_208231z13435, Sp_213621z18137, Sp_054890_rahc, Sp_148600_qtyy, Sp_055230_wtkc, Sp_122450_neft, Sp_208231z13458, Sp_164801z7056, Sp_069071z2415, Sp_208231z13387, Sp_208181z13078, Sp_165390_zaew, Sp_209870_wqet, Sp_199571z10814, Sp_208041z12664, Sp_174021z7823, Sp_193781z9998, Sp_206261z12051, Sp_016271z735, Sp_208801z15115, Sp_034161z1322, Sp_104900_wwwh, Sp_188350_xpkx, Sp_192461z9843,
Sp_172980_wdxy, Sp_064550_ceaj, Sp_208251z13606, Sp_125350_tjxn, Sp_034161z1289, Sp_012420_kmmx, Sp_022810_jwdk, Sp_208880_zaaa, Sp_088950_hqqn, Sp_190351z9614, Sp_194811z10142, Sp_154841z6158, Sp_212871z18068, Sp_164801z7051, Sp_061230_uedu, Sp_040130_pjur, Sp_155531z6204, Sp_154841z6143, Sp_210271z16892, Sp_199591z10898, Sp_189721z9449, Sp_034161z1259, Sp_174021z7865, Sp_208971z15504, Sp_050450_wxxk,
Sp_192461z9847, Sp_213161z18102, Sp_192471z9857, Sp_214011z18252, Sp_112570_eawc, Sp_164801z7061, Sp_108581z4027, Sp_027490_oqoo, Sp_208251z13535, Sp_207750_zroo, Sp_063810_okes, Sp_163811z6795, Sp_208261z13638, Sp_183131z8597, Sp_210351z16963, Sp_164801z7075, Sp_208231z13376, Sp_192461z9842, Sp_194801z10116, Sp_081740_ncnj, Sp_157351z6351, Sp_202921z11367, Sp_043230_qame, Sp_174021z7846, Sp_208351z13758,
Sp_100530_woqq, Sp_114140_xmgj, Sp_157341z6339, Sp_208971z15532, Sp_208231z13438, Sp_197351z10477, Sp_113720_ihkr, Sp_179411z8194, Sp_208251z13596, Sp_018510_mgoo, Sp_208051z12705, Sp_179411z8195, Sp_189721z9462, Sp_032030_kpdw, Sp_179411z8202, Sp_065600_ypga, Sp_211711z17671, Sp_104550_oeqd, Sp_211941z17767, Sp_190361z9629, Sp_208031z12589, Sp_030930_jumq, Sp_164980_wzri, Sp_081601z2874, Sp_114730_reqy,
Sp_005331z228, Sp_035711z1380, Sp_209751z16530, Sp_112571z4251, Sp_202921z11347, Sp_209131z15824, Sp_193800_ncxw, Sp_164781z7009, Sp_208391z13855, Sp_205900_ydno, Sp_164301z6956, Sp_143530_sxae, Sp_174021z7849, Sp_134690_agdq, Sp_215131z18477, Sp_208731z14800, Sp_208591z14474, Sp_164781z7011, Sp_081601z2862, Sp_180181z8297, Sp_208061z12718, Sp_209241z15977, Sp_210641z17227, Sp_120430_rjeq, Sp_183131z8602,
Sp_183131z8621, Sp_208001z12487, Sp_180171z8286, Sp_208801z15140, Sp_199601z10918, Sp_179411z8208, Sp_140900_hiso, Sp_180051z8280, Sp_202921z11406, Sp_166321z7254, Sp_209071z15698, Sp_125830_zdra, Sp_164291z6900, Sp_192461z9840, Sp_208001z12479, Sp_202921z11390, Sp_005351z336, Sp_158470_ayrd, Sp_208231z13348, Sp_165851z7205, Sp_029810_xuga, Sp_209631z16402, Sp_178550_wygz, Sp_184141z8875, Sp_199591z10907,
Sp_197351z10470, Sp_183151z8638, Sp_111421z4200, Sp_189731z9478, Sp_163811z6810, Sp_154841z6140, Sp_207830_qsoh, Sp_094600_ngrt, Sp_197351z10460, Sp_137570_zhih, Sp_192471z9862, Sp_209831z16617, Sp_164801z7054, Sp_215560_yxxe, Sp_139460_mfma, Sp_202921z11435, Sp_208231z13449, Sp_209751z16525, Sp_164801z7125, Sp_189211z9369, Sp_005351z362, Sp_208181z13087, Sp_208231z13457, Sp_192381z9794, Sp_192471z9880,
Sp_192441z9820, Sp_164801z7127, Sp_197531z10516, Sp_199581z10878, Sp_195631z10247, Sp_139540_nzqd, Sp_208391z13877, Sp_005341z266, Sp_005351z343, Sp_208971z15534, Sp_164801z7073, Sp_208041z12667, Sp_208781z15021, Sp_163960_hucy, Sp_202921z11322, Sp_210351z16960, Sp_041760_kkor, Sp_178560_tztp, Sp_158811z6455, Sp_167271z7335, Sp_196131z10347, Sp_141391z5452, Sp_049250_qcrm, Sp_007911z462, Sp_031710_zgsy,
Sp_005341z281, Sp_171651z7628, Sp_199041z10739, Sp_098550_xwch, Sp_196740_rikn, Sp_187660_iipq, Sp_208001z12498, Sp_068260_fhxg, Sp_158920_xttu, Sp_195771z10304, Sp_091370_hwci, Sp_164801z7097, Sp_209341z16164, Sp_036291z1393, Sp_208241z13480, Sp_056800_nksd, Sp_208761z14853, Sp_208251z13569, Sp_014130_txwx
